Fatty acid degradation - Polyangium aurulentum
KEGG pathway pauu00071
Organism: Polyangium aurulentum (Prokaryotes > Bacteria > Myxococcota > Polyangium)
Genes are placed on KEGG's reference pathway by orthology. The organism may not use every step.
Class: Metabolism > Lipid metabolism

beta-Oxidation (module M00087, partly present):
1) Palmitoyl-CoA => trans-Hexadec-2-enoyl-CoA. Palmitoyl-CoA + FAD <=> trans-Hexadec-2-enoyl-CoA + FADH2 (R01279, EC 1.3.8.7). Catalysed by acyl-CoA dehydrogenase: E8A73_027670, E8A73_039595, E8A73_043820.
2) trans-Hexadec-2-enoyl-CoA <=> (S)-3-Hydroxyhexadecanoyl-CoA. Reaction R04738. No gene is listed for this step.
3) (S)-3-Hydroxyhexadecanoyl-CoA <=> 3-Oxopalmitoyl-CoA. (S)-3-Hydroxyhexadecanoyl-CoA + NAD+ <=> 3-Oxopalmitoyl-CoA + NADH + H+ (R04737, EC 1.1.1.35). Catalysed by 3-hydroxyacyl-CoA dehydrogenase: E8A73_047665.
4) 3-Oxopalmitoyl-CoA <=> Tetradecanoyl-CoA + Acetyl-CoA. Tetradecanoyl-CoA + Acetyl-CoA <=> CoA + 3-Oxopalmitoyl-CoA (R03991, EC 2.3.1.16). Catalysed by acetyl-CoA acyltransferase: E8A73_002865, E8A73_047660.
5) Tetradecanoyl-CoA => trans-Tetradec-2-enoyl-CoA. Tetradecanoyl-CoA + FAD <=> trans-Tetradec-2-enoyl-CoA + FADH2 (R03990, EC 1.3.8.7). Catalysed by acyl-CoA dehydrogenase: E8A73_027670, E8A73_039595, E8A73_043820.
6) trans-Tetradec-2-enoyl-CoA <=> (S)-3-Hydroxytetradecanoyl-CoA. Reaction R04740. No gene is listed for this step.
7) (S)-3-Hydroxytetradecanoyl-CoA <=> 3-Oxotetradecanoyl-CoA. (S)-3-Hydroxytetradecanoyl-CoA + NAD+ <=> 3-Oxotetradecanoyl-CoA + NADH (R04739, EC 1.1.1.35). Catalysed by 3-hydroxyacyl-CoA dehydrogenase: E8A73_047665.
8) 3-Oxotetradecanoyl-CoA <=> Lauroyl-CoA + Acetyl-CoA. Lauroyl-CoA + Acetyl-CoA <=> CoA + 3-Oxotetradecanoyl-CoA (R03858, EC 2.3.1.16). Catalysed by acetyl-CoA acyltransferase: E8A73_002865, E8A73_047660.
9) Lauroyl-CoA => 2-trans-Dodecenoyl-CoA. Lauroyl-CoA + FAD <=> 2-trans-Dodecenoyl-CoA + FADH2 (R03857, EC 1.3.8.7). Catalysed by acyl-CoA dehydrogenase: E8A73_027670, E8A73_039595, E8A73_043820.
10) 2-trans-Dodecenoyl-CoA <=> (S)-3-Hydroxydodecanoyl-CoA. Reaction R04170. No gene is listed for this step.
11) (S)-3-Hydroxydodecanoyl-CoA <=> 3-Oxododecanoyl-CoA. (S)-3-Hydroxydodecanoyl-CoA + NAD+ <=> 3-Oxododecanoyl-CoA + NADH + H+ (R04741, EC 1.1.1.35). Catalysed by 3-hydroxyacyl-CoA dehydrogenase: E8A73_047665.
12) 3-Oxododecanoyl-CoA <=> Decanoyl-CoA + Acetyl-CoA. Decanoyl-CoA + Acetyl-CoA <=> CoA + 3-Oxododecanoyl-CoA (R04742, EC 2.3.1.16). Catalysed by acetyl-CoA acyltransferase: E8A73_002865, E8A73_047660.
13) Decanoyl-CoA => trans-Dec-2-enoyl-CoA. Decanoyl-CoA + FAD <=> trans-Dec-2-enoyl-CoA + FADH2 (R04754, EC 1.3.8.7). Catalysed by acyl-CoA dehydrogenase: E8A73_027670, E8A73_039595, E8A73_043820.
14) trans-Dec-2-enoyl-CoA <=> (S)-Hydroxydecanoyl-CoA. Reaction R04744. No gene is listed for this step.
15) (S)-Hydroxydecanoyl-CoA <=> 3-Oxodecanoyl-CoA. (S)-Hydroxydecanoyl-CoA + NAD+ <=> 3-Oxodecanoyl-CoA + NADH + H+ (R04743, EC 1.1.1.35). Catalysed by 3-hydroxyacyl-CoA dehydrogenase: E8A73_047665.
16) 3-Oxodecanoyl-CoA <=> Octanoyl-CoA + Acetyl-CoA. Octanoyl-CoA + Acetyl-CoA <=> CoA + 3-Oxodecanoyl-CoA (R03778, EC 2.3.1.16). Catalysed by acetyl-CoA acyltransferase: E8A73_002865, E8A73_047660.
17) Octanoyl-CoA => trans-Oct-2-enoyl-CoA. Octanoyl-CoA + FAD <=> trans-Oct-2-enoyl-CoA + FADH2 (R03777, EC 1.3.8.7). Catalysed by acyl-CoA dehydrogenase: E8A73_027670, E8A73_039595, E8A73_043820.
18) trans-Oct-2-enoyl-CoA <=> (S)-3-Hydroxyoctanoyl-CoA. Reaction R04746. No gene is listed for this step.
19) (S)-3-Hydroxyoctanoyl-CoA <=> 3-Oxooctanoyl-CoA. (S)-3-Hydroxyoctanoyl-CoA + NAD+ <=> 3-Oxooctanoyl-CoA + NADH + H+ (R04745, EC 1.1.1.35). Catalysed by 3-hydroxyacyl-CoA dehydrogenase: E8A73_047665.
20) 3-Oxooctanoyl-CoA <=> Hexanoyl-CoA + Acetyl-CoA. Hexanoyl-CoA + Acetyl-CoA <=> CoA + 3-Oxooctanoyl-CoA (R04747, EC 2.3.1.16). Catalysed by acetyl-CoA acyltransferase: E8A73_002865, E8A73_047660.
21) Hexanoyl-CoA => trans-Hex-2-enoyl-CoA. Hexanoyl-CoA + FAD <=> trans-Hex-2-enoyl-CoA + FADH2 (R04751, EC 1.3.8.1, 1.3.8.7). Catalysed by butyryl-CoA dehydrogenase: E8A73_046780, E8A73_046795; acyl-CoA dehydrogenase: E8A73_027670, E8A73_039595, E8A73_043820.
22) trans-Hex-2-enoyl-CoA <=> (S)-Hydroxyhexanoyl-CoA. Reaction R04749. No gene is listed for this step.
23) (S)-Hydroxyhexanoyl-CoA <=> 3-Oxohexanoyl-CoA. (S)-Hydroxyhexanoyl-CoA + NAD+ <=> 3-Oxohexanoyl-CoA + NADH + H+ (R04748, EC 1.1.1.35). Catalysed by 3-hydroxyacyl-CoA dehydrogenase: E8A73_047665.
24) 3-Oxohexanoyl-CoA <=> Butanoyl-CoA + Acetyl-CoA. Acetyl-CoA + Butanoyl-CoA <=> CoA + 3-Oxohexanoyl-CoA (R01177, EC 2.3.1.16, 2.3.1.9). Catalysed by acetyl-CoA C-acetyltransferase: E8A73_000435, E8A73_003380, E8A73_003950, E8A73_038060; acetyl-CoA acyltransferase: E8A73_002865, E8A73_047660.
25) Butanoyl-CoA => Crotonoyl-CoA. Butanoyl-CoA + FAD <=> FADH2 + Crotonoyl-CoA (R01175, EC 1.3.8.1, 1.3.8.7). Catalysed by butyryl-CoA dehydrogenase: E8A73_046780, E8A73_046795; acyl-CoA dehydrogenase: E8A73_027670, E8A73_039595, E8A73_043820.
26) Crotonoyl-CoA <=> (S)-3-Hydroxybutanoyl-CoA. Reaction R03026. No gene is listed for this step.
27) (S)-3-Hydroxybutanoyl-CoA <=> Acetoacetyl-CoA. (S)-3-Hydroxybutanoyl-CoA + NAD+ <=> Acetoacetyl-CoA + NADH + H+ (R01975, EC 1.1.1.35). Catalysed by 3-hydroxyacyl-CoA dehydrogenase: E8A73_047665.
28) Acetoacetyl-CoA <=> Acetyl-CoA. 2 Acetyl-CoA <=> CoA + Acetoacetyl-CoA (R00238, EC 2.3.1.16, 2.3.1.9). Catalysed by acetyl-CoA C-acetyltransferase: E8A73_000435, E8A73_003380, E8A73_003950, E8A73_038060; acetyl-CoA acyltransferase: E8A73_002865, E8A73_047660.

Further reactions:
- Hexadecanoic acid <=> Palmitoyl-CoA. ATP + Hexadecanoic acid + CoA <=> AMP + Palmitoyl-CoA + Diphosphate (R01280, EC 6.2.1.3). Catalysed by long-chain-fatty-acid---CoA ligase: E8A73_007720, E8A73_028605, E8A73_036365.
- Glutaryl-CoA => Crotonoyl-CoA. Glutaryl-CoA + FAD <=> FADH2 + Crotonoyl-CoA + CO2 (R02487, EC 1.3.8.6). Catalysed by glutaryl-CoA dehydrogenase: E8A73_026915.
- Primary alcohol <=> Aldehyde. Primary alcohol + NAD+ <=> Aldehyde + NADH + H+ (R00623, EC 1.1.1.1). Catalysed by S-(hydroxymethyl)glutathione dehydrogenase / alcohol dehydrogenase: E8A73_024920; alcohol dehydrogenase, propanol-preferring: E8A73_046195.
- Aldehyde <=> Fatty acid. Aldehyde + NAD+ + H2O <=> Fatty acid + NADH + H+ (R00631, EC 1.2.1.3). Catalysed by aldehyde dehydrogenase (NAD+): E8A73_027905, E8A73_030285.
- Oxidized rubredoxin => Reduced rubredoxin. 2 Reduced rubredoxin + NAD+ + H+ <=> 2 Oxidized rubredoxin + NADH (R02000, EC 1.18.1.3). Catalysed by 3-phenylpropionate/trans-cinnamate dioxygenase ferredoxin reductase component: E8A73_003885.

Modules complete in this genome:
- beta-Oxidation, acyl-CoA synthesis (M00086)
